Organism: Marchantia polymorpha
Source: MapMan bin assignment (PLAZA 5.0)

Subunit alpha (1):
Mapoly0105s0015

Subunit beta (1):
Mapoly0019s0153

MapMan bin: RNA biosynthesis > RNA polymerase II-dependent transcription > transcription initiation > TFIIf basal transcription factor heterodimer
Identifier: 15.3.3.4
Parent bin: RNA biosynthesis > RNA polymerase II-dependent transcription > transcription initiation
Child terms with annotated genes: RNA biosynthesis > RNA polymerase II-dependent transcription > transcription initiation > TFIIf basal transcription factor heterodimer > subunit alpha (1); RNA biosynthesis > RNA polymerase II-dependent transcription > transcription initiation > TFIIf basal transcription factor heterodimer > subunit beta (1)
